A KEGG organism pathway
Organism: Pseudogemmobacter blasticus (Prokaryotes > Bacteria > Alphaproteobacteria > Pseudogemmobacter)
Genes are placed on KEGG's reference pathway by orthology. The organism may not use every step.

Reactions
  Acetyl phosphate <=> Acetate. ATP + Acetate <=> ADP + Acetyl phosphate (R00315, EC 2.7.2.1). Catalysed by acetate kinase: B6K69_03565.
  Sulfoacetaldehyde => Acetyl phosphate + Sulfite. Sulfoacetaldehyde + Orthophosphate <=> Acetyl phosphate + Sulfite (R05651, EC 2.3.3.15). Catalysed by sulfoacetaldehyde acetyltransferase: B6K69_03575.
  Taurine => 5-L-Glutamyl-taurine. (5-L-Glutamyl)-peptide + Taurine <=> Peptide + 5-L-Glutamyl-taurine (R01687, EC 2.3.2.2). Catalysed by gamma-glutamyltranspeptidase / glutathione hydrolase: B6K69_11670.
  Taurine + Pyruvate <=> Sulfoacetaldehyde + L-Alanine (R05652, EC 2.6.1.77). Catalysed by taurine-pyruvate aminotransferase: B6K69_03585.
  L-Alanine <=> Pyruvate. L-Alanine + NAD+ + H2O <=> Pyruvate + Ammonia + NADH + H+ (R00396, EC 1.4.1.1). Catalysed by alanine dehydrogenase: B6K69_11205.

The pathway described above: Taurine and hypotaurine metabolism - Pseudogemmobacter blasticus
KEGG pathway rbl00430
Class: Metabolism > Metabolism of other amino acids
